FAD biosynthesis in Xylanimonas protaetiae

Class: Cofactor biosynthesis. Proteins placed by automatic annotation (unreviewed entries).

Sub-pathway: FAD from FMN
Step 1 of 1: FAD synthase (EC 2.7.7.2); riboflavin kinase (EC 2.7.1.26). Genes: ET471_11515 (A0A4P6F5D3)
  FMN + ATP + H(+) = FAD + diphosphate [RHEA:17237]
  riboflavin + ATP = FMN + ADP + H(+) [RHEA:14357]
